# Fluorobenzoate degradation - Nocardia gipuzkoensis
KEGG pathway ngp00364
Organism: Nocardia gipuzkoensis (Prokaryotes > Bacteria > Actinomycetota > Nocardia)
The steps and any description are KEGG's general ones. This genome's genes are matched to them by orthology.
Only part of this genome's gene assignments is listed here.
Class: Metabolism > Xenobiotics biodegradation and metabolism

[Reactions]
- 5-Fluoromuconolactone => 2-Maleylacetate. 5-Fluoromuconolactone + H2O <=> 2-Maleylacetate + Hydrofluoric acid (R08120, EC 3.1.1.45). Catalysed by carboxymethylenebutenolidase: LTT66_13845.
- 4-Fluoromuconolactone => 2-Maleylacetate. 4-Fluoromuconolactone + H2O <=> 2-Maleylacetate + Hydrofluoric acid (R08121, EC 3.1.1.45). Catalysed by carboxymethylenebutenolidase: LTT66_13845.
